Fatty acid beta-oxidation in Thalassiosira oceanica

Class: Lipid metabolism. Proteins placed by automatic annotation (unreviewed entries).

Other members. Genes: THAOC_34515 (K0RJF4), THAOC_08781 (K0SWV7), THAOC_07294 (K0TCT8)
